MapMan bin: Solute transport > carrier-mediated transport > MOP superfamily > MATE family > metal-citrate complex transporter (FRD)
Species: Malus domestica
Database: MapMan bin assignment (PLAZA 5.0)
Identifier: 24.2.4.1.3
Parent bin: Solute transport > carrier-mediated transport > MOP superfamily > MATE family

Genes assigned to this bin (11):
- MD03G1175500
- MD00G1083400
- MD16G1204000
- MD02G1311900
- MD10G1138300
- MD07G1010700
- MD04G1165300
- MD11G1193400
- MD12G1179400
- MD00G1176800
- MD00G1083700
